Organism: Homo sapiens
Evidence: text mining, prediction, high-throughput screens or automatic expansion of pathway diagrams; not curated as such by hand

Text-mined or predicted regulation:
Transcription factors without a cited paper, each regulates transcription of [this gene product]: CTCF, E2F1, EGR1, FOS, FOXA1, HNF4A, MITF, PRDM14, RUNX1, SOX2, STAT1, TAL1, TFAP2C, TP53 [PAZAR, DoRothEA confidence D]; CXXC4, MBD1, PCGF2 [ReMap, DoRothEA confidence D]

Target: TRIM36
Identifier: Q9NQ86
Protein name: E3 ubiquitin-protein ligase TRIM36